MapMan bin: Vesicle trafficking > ER export trafficking > vesicle tethering > TRAPP-I tethering complex > component TRAPPC2/TRS20
Species: Salvia bowleyana
Database: MapMan bin assignment (PLAZA 5.0)
Identifier: 22.1.3.1.2
Parent bin: Vesicle trafficking > ER export trafficking > vesicle tethering > TRAPP-I tethering complex

Genes assigned to this bin (2):
- SalBow2G1085
- SalBow3G2596
